One subsystem of 9597 (GEMsforTrophicLevels), a genome-scale metabolic model of Pan paniscus: 31 reactions and 31 genes.

- ribose-5-phosphate ⇌ ribulose-5-phosphate in the endoplasmic reticulum. HMR_4351 (EC 5.3.1.6), encoded by RPIA. PMID 14690456, 14988808, 15234337, 2843500.
- ribose-1-phosphate ⇌ ribose-5-phosphate in the cytosol. HMR_4354 (EC 5.4.2.2, 5.4.2.7), encoded by PGM1 or PGM2. PMID 14953458, 3023765, 5769188, 8050998.
- ATP + ribose-5-phosphate → AMP + H+ + PRPP in the cytosol. HMR_4052 (EC 2.7.6.1), encoded by ENSPPAG00000024179 or PRPS2 or PRPS1. PMID 11101685, 7572345.
- ADP + H+ + ribose-5-phosphate ⇌ ATP + ribose in the cytosol. HMR_4350 (EC 2.7.1.15), encoded by RBKS or BABAM2. PMID 13295274, 17618002.
- H+ + NADH + ribose ⇌ NAD+ + ribitol in the cytosol. HMR_4841 (EC 1.2.1.5), encoded by LOC100993681 or ALDH3B2 or ALDH1A3 or ALDH3A1. PMID 15234337.
- ribose-5-phosphate ⇌ ribulose-5-phosphate in the cytosol. HMR_4352 (EC 5.3.1.6), encoded by RPIA. PMID 14690456, 14988808, 15234337, 2843500.
- D-xylulose-5-phosphate ⇌ ribulose-5-phosphate in the cytosol. HMR_4477 (EC 5.1.3.1), encoded by ENSPPAG00000032885 or RPE. PMID 15234337, 234468, 2843500.
- 2 ribulose-5-phosphate ⇌ 2 D-xylulose-5-phosphate in the cytosol. Ribulose 5-Phosphate 3-Epimerase (EC 5.1.3.1), encoded by ENSPPAG00000032885 or RPE. PMID 4382012, 13575411.
- D-xylulose-5-phosphate + erythrose-4-phosphate ⇌ fructose-6-phosphate + GAP in the cytosol. HMR_4404 (EC 2.2.1.1), encoded by TKTL2 or TKTL1 or TKT. PMID 234468, 2495942, 2843500, 3089282, 5141430, 7115375, 7154948, 9924800.
- GAP + sedoheptulose-7-phosphate ⇌ erythrose-4-phosphate + fructose-6-phosphate in the cytosol. HMR_4565 (EC 2.2.1.2), encoded by TALDO1. PMID 8549825.
- 2-deoxy-D-ribose-5-phosphate ⇌ acetaldehyde + GAP in the cytosol. HMR_4398 (EC 4.1.2.4), encoded by DERA. PMID 4989681, 9226884.
- D-xylulose-5-phosphate + ribose-5-phosphate ⇌ GAP + sedoheptulose-7-phosphate in the cytosol. HMR_4501 (EC 2.2.1.1), encoded by TKTL2 or TKTL1 or TKT. PMID 13385248, 2495942.
- ADP + H+ + sedoheptulose-1,7-bisphosphate ⇌ ATP + sedoheptulose-7-phosphate in the cytosol. HMR_4567 (EC 2.7.1.11), encoded by PFKP or PFKL or PFKM. PMID 4084320, 4272358.
- H+ + sedoheptulose-1,7-bisphosphate + UDP ⇌ sedoheptulose-7-phosphate + UTP in the cytosol. HMR_4568 (EC 2.7.1.11), encoded by PFKP or PFKL or PFKM. PMID 11945275.
- ATP + sedoheptulose ⇌ ADP + H+ + sedoheptulose-7-phosphate in the cytosol. HMR_9799 (EC 2.7.1.14), encoded by SHPK.
- ATP + sedoheptulose ⇌ ADP + H+ + sedoheptulose-1-phosphate in the cytosol. HMR_9800 (EC 2.7.1.3), encoded by KHK.
- 2-deoxy-D-ribose-1-phosphate ⇌ 2-deoxy-D-ribose-5-phosphate in the cytosol. HMR_4710 (EC 5.4.2.7), encoded by ENSPPAG00000035670 or PGM2. PMID 3023765.
- ATP + deoxyribose → 2-deoxy-D-ribose-5-phosphate + ADP + H+ in the cytosol. HMR_8074 (EC 2.7.1.15), encoded by RBKS or BABAM2.
- NAD+ + D-Arabitol ⇌ H+ + L-xylulose + NADH in the cytosol. L-Arabinitol 4-Dehydrogenase (EC 3.1.1.4), no gene assigned. PMID 16435225.
- H2O + Glycyl-Phenylalanine ⇌ glycine + phenylalanine in the cytosol. Hydrolysis of Glycylphenylalanine (EC 3.4.11.2, 3.4.13), no gene assigned.
- glucose-6-phosphate + NADP+ → glucono-1,5-lactone-6-phosphate + H+ + NADPH in the endoplasmic reticulum. HMR_4304 (EC 1.1.1.49), encoded by G6PD. PMID 15774558, 16756494, 2753047, 4169027.
- glucono-1,5-lactone-6-phosphate + H2O → 6-phospho-D-gluconate + H+ in the endoplasmic reticulum. HMR_4623 (EC 3.1.1.31), encoded by PGLS or H6PD. PMID 3858849, 3932573, 6852020, 971315.
- 6-phospho-D-gluconate + NADP+ → CO2 + NADPH + ribulose-5-phosphate in the endoplasmic reticulum. HMR_4473 (EC 1.1.1.44), encoded by ENSPPAG00000038160. PMID 12398160, 1504088, 15558954, 16756494, 2753047, 3943305, 6212636, 7194116, 7225115, 7623792.
- glucono-1,5-lactone-6-phosphate + H+ + NADH ⇌ glucose-6-phosphate + NAD+ in the endoplasmic reticulum. HMR_8653 (EC 3.1.1.31), encoded by PGLS or H6PD.
- glucono-1,5-lactone-6-phosphate + H+ + NADPH ⇌ glucose-6-phosphate + NADP+ in the cytosol. HMR_4306 (EC 1.1.1.49), encoded by G6PD. PMID 15774558, 16756494, 2753047, 4169027.
- 3 glucose-6-phosphate + 3 NADP+ → 3 glucono-1,5-lactone-6-phosphate + 3 H+ + 3 NADPH in the cytosol. Glucose 6-Phosphate Dehydrogenase, encoded by G6PD. PMID 4382012, 13575411.
- glucono-1,5-lactone-6-phosphate + H2O → 6-phospho-D-gluconate + H+ in the cytosol. HMR_4625 (EC 3.1.1.31), encoded by PGLS or H6PD. PMID 3858849, 3932573, 6852020, 971315.
- 6-phospho-D-gluconate + NADP+ → CO2 + NADPH + ribulose-5-phosphate in the cytosol. HMR_4474 (EC 1.1.1.44), encoded by ENSPPAG00000038160. PMID 12398160, 1504088, 15558954, 16756494, 2753047, 3943305, 6212636, 7194116, 7225115, 7623792.
- 6-phospho-D-gluconate + ADP + H+ ⇌ ATP + D-gluconic acid in the cytosol. HMR_4476 (EC 2.3.1.57), encoded by SAT1 or SAT2. PMID 10978316.
- 3 6-phospho-D-gluconate + 3 NADP+ → 3 CO2 + 3 NADPH + 3 ribulose-5-phosphate in the cytosol. Phosphogluconate Dehydrogenase (EC 1.1.1.44), encoded by ENSPPAG00000038160. PMID 4382012, 13575411.
- 3 glucono-1,5-lactone-6-phosphate + 3 H2O → 3 6-phospho-D-gluconate + 3 H+ in the cytosol. 6-Phosphogluconolactonase (EC 3.1.1.31), encoded by PGLS. PMID 4382012, 13575411.

Genes: ENSPPAG00000024179, PRPS2, PRPS1, G6PD, RBKS, BABAM2, RPIA, PGM1, PGM2, DERA, TKTL2, TKTL1, TKT, ENSPPAG00000038160, SAT1, SAT2, ENSPPAG00000032885, RPE, TALDO1, PFKP, PFKL, PFKM, SHPK, KHK, PGLS, H6PD, ENSPPAG00000035670, LOC100993681, ALDH3B2, ALDH1A3, ALDH3A1

Subsystem: Pentose phosphate pathway